Arginine biosynthesis in Cryptococcus neoformans
Subsystem of Cryptococcus neoformans var. grubii H99 (sysyboom/iCNG99), a genome-scale metabolic model of Cryptococcus neoformans. It holds 25 reactions and 23 genes.

1. Carbon-dioxide:ammonia ligase (ADP-forming,carbamate-phosphorylating) (R00149_c), EC 6.3.4.16
   H2O + CO2 + 2 ATP + Ammonia => Orthophosphate + 3 H+ + Carbamoyl phosphate + 2 ADP  (cytoplasm)
   Genes: CNAG_07373 or CNAG_06112

2. Carbon-dioxide:ammonia ligase (ADP-forming,carbamate-phosphorylating) (R00149_m), EC 6.3.4.16
   H2O + CO2 + 2 ATP + Ammonia => Orthophosphate + 3 H+ + Carbamoyl phosphate + 2 ADP  (mitochondria)
   Genes: CNAG_07373 or CNAG_06112

3. Carbamoyl-phosphate:L-ornithine carbamoyltransferase (R01398_m), EC 2.1.3.3
   L-Ornithine + Carbamoyl phosphate <=> Orthophosphate + L-Citrulline + H+  (mitochondria)
   Genes: CNAG_02812
   Note: homology;annotation

4. L-arginine,NADPH:oxygen oxidoreductase (nitric-oxide-forming) (R00557_er), EC 1.14.13.39
   4 Oxygen + 3 NADPH + 2 L-Arginine + H+ => 2 Nitric oxide + 3 NADP+ + 2 L-Citrulline + 4 H2O  (endoplasmic reticulum)
   Genes: CNAG_06558 or CNAG_01003

5. L-Aspartate:2-oxoglutarate aminotransferase (R00355_m), EC 2.6.1.1
   L-Aspartate + 2-Oxoglutarate <=> Oxaloacetate + L-Glutamate  (mitochondria)
   Genes: CNAG_06088 or CNAG_06026
   Note: homology;annotation

6. L-Alanine:2-oxoglutarate aminotransferase (R00258_m), EC 2.6.1.2
   L-Alanine + 2-Oxoglutarate <=> Pyruvate + L-Glutamate  (mitochondria)
   Genes: CNAG_03436
   Note: homology;annotation

7. acetyl-CoA:L-glutamate N-acetyltransferase (R00259_m), EC 2.3.1.1
   L-Glutamate + Acetyl-CoA => N-Acetyl-L-glutamate + 2 H+ + CoA  (mitochondria)
   Genes: CNAG_02826 or CNAG_01238
   Note: homology;annotation;merlin

8. ATP:N-acetyl-L-glutamate 5-phosphotransferase (R02649_m), EC 2.7.2.8
   N-Acetyl-L-glutamate + ATP <=> N-Acetyl-L-glutamate 5-phosphate + ADP  (mitochondria)
   Genes: CNAG_05753
   Note: homology;annotation

9. N-acetyl-L-glutamate-5-semialdehyde:NADP+ 5-oxidoreductase (phosphrylating) (R03443_m), EC 1.2.1.38
   Orthophosphate + NADP+ + N-Acetyl-L-glutamate 5-semialdehyde <=> NADPH + N-Acetyl-L-glutamate 5-phosphate + H+  (mitochondria)
   Genes: CNAG_05753
   Note: homology;annotation

10. N2-Acetyl-L-ornithine:L-glutamate N-acetyltransferase (R02282_m), EC 2.3.1.35
   N-Acetylornithine + L-Glutamate => N-Acetyl-L-glutamate + L-Ornithine  (mitochondria)
   Genes: CNAG_01238
   Note: homology;annotation

11. L-Arginine amidinohydrolase (R00551_m), EC 3.5.3.1
   L-Arginine + H2O <=> Urea + L-Ornithine  (mitochondria)
   Genes: CNAG_03542 or CNAG_06272
   Note: homology;annotation

12. N2-Acetyl-L-ornithine:2-oxoglutarate aminotransferase (R02283_m), EC 2.6.1.11
   N-Acetylornithine + 2-Oxoglutarate <=> N-Acetyl-L-glutamate 5-semialdehyde + L-Glutamate  (mitochondria)
   Genes: CNAG_00622
   Note: homology;annotation

13. L-glutamine amidohydrolase (R00256_m), EC 1.4.1.13, 1.4.1.14, 1.4.7.1, 2.6.1.85
   L-Glutamine + H2O + H+ => L-Glutamate + Ammonia  (mitochondria)
   Genes: CNAG_00976 or CNAG_07373 or CNAG_06112
   Note: homology;annotation

14. L-glutamate:NAD+ oxidoreductase (deaminating) (R00243_n), EC 1.4.1.2, 1.4.1.3, 1.4.1.14
   NAD+ + L-Glutamate + H2O => NADH + H+ + Ammonia + 2-Oxoglutarate  (nucleus)
   Genes: CNAG_00879
   Note: homology;annotation

15. L-arginine,NADPH:oxygen oxidoreductase (nitric-oxide-forming) (R00557_c), EC 1.14.13.39
   4 Oxygen + 3 NADPH + 2 L-Arginine + H+ => 2 Nitric oxide + 3 NADP+ + 2 L-Citrulline + 4 H2O  (cytoplasm)
   Genes: CNAG_06558 or CNAG_01003

16. L-Citrulline:L-aspartate ligase (AMP-forming) (R01954_c), EC 6.3.4.5
   L-Citrulline + L-Aspartate + ATP => N-(L-Arginino)succinate + 2 H+ + Diphosphate + AMP  (cytoplasm)
   Genes: CNAG_00930
   Note: homology;annotation

17. 2-(Nomega-L-arginino)succinate arginine-lyase (fumarate-forming) (R01086_c), EC 4.3.2.1
   N-(L-Arginino)succinate <=> L-Arginine + Fumarate  (cytoplasm)
   Genes: CNAG_02825
   Note: homology;annotation

18. L-Arginine amidinohydrolase (R00551_c), EC 3.5.3.1
   L-Arginine + H2O <=> Urea + L-Ornithine  (cytoplasm)
   Genes: CNAG_03542 or CNAG_06272
   Note: homology;annotation

19. Urea amidohydrolase (R00131_c), EC 3.5.1.5
   Urea + H2O + 2 H+ => CO2 + 2 Ammonia  (cytoplasm)
   Genes: CNAG_05540
   Note: homology;annotation;merlin

20. L-Aspartate:2-oxoglutarate aminotransferase (R00355_c), EC 2.6.1.1
   L-Aspartate + 2-Oxoglutarate <=> Oxaloacetate + L-Glutamate  (cytoplasm)
   Genes: CNAG_06088 or CNAG_06026
   Note: homology;annotation

21. L-Alanine:2-oxoglutarate aminotransferase (R00258_c), EC 2.6.1.2
   L-Alanine + 2-Oxoglutarate <=> Pyruvate + L-Glutamate  (cytoplasm)
   Genes: CNAG_03436
   Note: homology;annotation

22. L-glutamate:NADP+ oxidoreductase (deaminating) (R00248_c), EC 1.4.1.3, 1.4.1.4, 1.4.1.13
   NADP+ + L-Glutamate + H2O <=> NADPH + H+ + Ammonia + 2-Oxoglutarate  (cytoplasm)
   Genes: CNAG_01577 or CNAG_04862
   Note: homology;annotation;merlin

23. L-glutamate:NAD+ oxidoreductase (deaminating) (R00243_c), EC 1.4.1.2, 1.4.1.3, 1.4.1.14
   NAD+ + L-Glutamate + H2O => NADH + H+ + Ammonia + 2-Oxoglutarate  (cytoplasm)
   Genes: CNAG_00879
   Note: homology;annotation

24. L-Glutamate:ammonia ligase (ADP-forming) (R00253_c), EC 6.3.1.2
   L-Glutamate + ATP + Ammonia => Orthophosphate + L-Glutamine + 2 H+ + ADP  (cytoplasm)
   Genes: CNAG_00457 or CNAG_00710
   Note: homology;annotation;merlin

25. L-glutamine amidohydrolase (R00256_c), EC 1.4.1.13, 1.4.1.14, 1.4.7.1, 2.6.1.85
   L-Glutamine + H2O + H+ => L-Glutamate + Ammonia  (cytoplasm)
   Genes: CNAG_00976 or CNAG_07373 or CNAG_06112
   Note: homology;annotation